Glyoxylate cycle in [Brevibacterium] flavum

Class: Carbohydrate metabolism. Proteins placed by automatic annotation (unreviewed entries).

Sub-pathway: (S)-malate from isocitrate
Step 2 of 2: malate synthase (EC 2.3.3.9). Genes: glcB (YH66_11270, A0A0F6Z6C2)
  glyoxylate + acetyl-CoA + H2O = (S)-malate + CoA + H(+) [RHEA:18181]
